Carbohydrate-Binding Module family CBM90

CAZy family.
Activities in Family: ulvan binding
Note: Created after Melcher et al., 2017 [PMID=28327560] who demonstrated the ulvan binding function for the CBM90 module of PL28 ulvan lyase from Nonlabens ulvanivorans. Modules of approx 110 residues appended to PL24 and PL28 ulvan lyases.